Organism: Pulveribacter suum SC2-7, genome GCF_003013695.1 (Betaproteobacteria); 20 of 21 orthologous groups of one pathway present.

- RpsA, Ribosomal protein S1 (COG0539): C7H73_RS10020 (WP_106846511.1, 561 aa)
- RpsB, Ribosomal protein S2 (COG0052): C7H73_RS09960 (WP_106846502.1, 250 aa)
- RpsC, Ribosomal protein S3 (COG0092): C7H73_RS02705 (WP_106845256.1, 292 aa)
- RpsD, Ribosomal protein S4 or related protein (COG0522): C7H73_RS00450 (WP_106844844.1, 207 aa)
- RpsE, Ribosomal protein S5 (COG0098): C7H73_RS00485 (WP_106844849.1, 173 aa)
- RpsF, Ribosomal protein S6 (COG0360): C7H73_RS06160 (WP_106845850.1, 125 aa)
- RpsG, Ribosomal protein S7 (COG0049): C7H73_RS02655 (WP_106845247.1, 157 aa)
- RpsH, Ribosomal protein S8 (COG0096): C7H73_RS00500 (WP_106844852.1, 131 aa)
- RpsI, Ribosomal protein S9 (COG0103): C7H73_RS14785 (WP_106847352.1, 130 aa)
- RpsJ, Ribosomal protein S10 (COG0051): C7H73_RS02670 (WP_005796953.1, 103 aa)
- RpsK, Ribosomal protein S11 (COG0100): C7H73_RS00455 (WP_106844845.1, 134 aa)
- RpsL, Ribosomal protein S12 (COG0048): C7H73_RS02650 (WP_106845246.1, 125 aa)
- RpsM, Ribosomal protein S13 (COG0099): C7H73_RS00460 (WP_106844846.1, 121 aa)
- RpsN, Ribosomal protein S14 (COG0199): C7H73_RS00505 (WP_106844853.1, 101 aa)
- RpsO, Ribosomal protein S15P/S13E (COG0184): C7H73_RS13430 (WP_019373299.1, 88 aa)
- RpsP, Ribosomal protein S16 (COG0228): C7H73_RS05495 (WP_106845726.1, 85 aa)
- RpsQ, Ribosomal protein S17 (COG0186): C7H73_RS02720 (WP_106845258.1, 89 aa)
- RpsR, Ribosomal protein S18 (COG0238): C7H73_RS06170 (WP_106845852.1, 93 aa)
- RpsS, Ribosomal protein S19 (COG0185): C7H73_RS02695 (WP_106845254.1, 92 aa)
- RpsT, Ribosomal protein S20 (COG0268): C7H73_RS06425 (WP_106845897.1, 100 aa)
Not found in this genome: RpsU (COG0828)

Pathway or system: Ribosome 30S subunit.
